# Exopolysaccharide biosynthesis - Halorhodospira halochloris
KEGG pathway hhk00543
Organism: Halorhodospira halochloris (Prokaryotes > Bacteria > other Gammaproteobacteria > Halorhodospira)
Derived from the reference map by orthology, which does not show that the pathway is active here.
Class: Metabolism > Glycan biosynthesis and metabolism

Genes
  wecA (HH1059_19020): undecaprenyl-phosphate N-acetylglucosaminyl 1-phosphate transferase [K02851; EC 2.7.8.33, 2.7.8.35]
  cysE (HH1059_10330): serine acetyltransferase [K00640; EC 2.3.1.30]
